PpGpp biosynthesis in Streptomyces antnestii

Class: Purine metabolism. Proteins placed by automatic annotation (unreviewed entries).

Sub-pathway: ppGpp from GTP
Step 1 of 2: GTP diphosphokinase (EC 2.7.6.5). Genes: EOT10_14145 (A0A3S2VIR8)
  GTP + ATP = guanosine 3'-diphosphate 5'-triphosphate + AMP [RHEA:22088]
